Glycolate biosynthesis in Lysobacter silvisoli

Class: Organic acid metabolism. Proteins placed by automatic annotation (unreviewed entries).

Sub-pathway: glycolate from 2-phosphoglycolate
Step 1 of 1: phosphoglycolate phosphatase (EC 3.1.3.18). Genes: DX914_02390 (A0A371K298)
  2-phosphoglycolate + H2O = glycolate + phosphate [RHEA:14369]
